Pathway: Phosphotransferase system (PTS) - Thermoclostridium stercorarium subsp. stercorarium DSM 8532
KEGG pathway csd02060
Organism: Thermoclostridium stercorarium subsp. stercorarium DSM 8532 (Prokaryotes > Bacteria > Clostridia > Thermoclostridium)
Genes are placed on KEGG's reference pathway by orthology. The organism may not use every step.
Class: Environmental Information Processing > Membrane transport

[Interactions and regulation (reference wiring, genes placed by orthology)]
  Clst_1160 [fruK] is linked to beta-D-Fructose 1,6-bisphosphate (relation type not given).

[Genes]
  Clst_2316: phosphotransferase [K02784]
  Clst_2057: phosphotransferase [K02784]
  Clst_1160: fructose-1-phosphate kinase [K00882; EC 2.7.1.56]
